L-phenylalanine degradation in Spirosoma foliorum

Class: Amino-acid degradation. Proteins placed by automatic annotation (unreviewed entries).

Other members. Genes: fahA (H3H32_00865, A0A7G5GXG1)
